A KEGG organism pathway
Organism: Brevibacillus brevis (Prokaryotes > Bacteria > Bacilli > Brevibacillus)
Derived from the reference map by orthology, which does not show that the pathway is active here.

Reaction sequence 1 (genes listed for only part of it)
(1) L-Glutamate => 4-Aminobutanoate. Reaction R00261. No gene is listed for this step.
(2) 4-Aminobutanoate <=> Succinate semialdehyde. 4-Aminobutanoate + 2-Oxoglutarate <=> Succinate semialdehyde + L-Glutamate (R01648, EC 2.6.1.19). Catalysed by 4-aminobutyrate aminotransferase / (S)-3-amino-2-methylpropionate transaminase / 5-aminovalerate transaminase: gabT (BBR47_57540).
(3) Succinate semialdehyde => Succinate. Succinate semialdehyde + NAD+ + H2O <=> Succinate + NADH + H+ (R00713, EC 1.2.1.16). Catalysed by succinate-semialdehyde dehydrogenase / glutarate-semialdehyde dehydrogenase: gabD (BBR47_49840). Alternatively: Succinate semialdehyde + NADP+ + H2O <=> Succinate + NADPH + H+ (R00714, EC 1.2.1.16, 1.2.1.79). Catalysed by succinate-semialdehyde dehydrogenase / glutarate-semialdehyde dehydrogenase: gabD.

Further reactions
* L-Glutamate <=> Ammonia + 2-Oxoglutarate. L-Glutamate + NAD+ + H2O <=> 2-Oxoglutarate + Ammonia + NADH + H+ (R00243, EC 1.4.1.2). Catalysed by glutamate dehydrogenase: gdhA (BBR47_08520), gdhA (BBR47_24340).
* L-Glutamate <=> Ammonia + 2-Oxoglutarate. L-Glutamate + NADP+ + H2O <=> 2-Oxoglutarate + Ammonia + NADPH + H+ (R00248, EC 1.4.1.13). Catalysed by glutamate synthase (NADPH) large chain: gltA (BBR47_27260).
* L-Glutamine + 2-Oxoglutarate => L-Glutamate. 2 L-Glutamate + NADP+ <=> L-Glutamine + 2-Oxoglutarate + NADPH + H+ (R00114, EC 1.4.1.13). Catalysed by glutamate synthase (NADPH) large chain: gltA.
* L-Glutamate => L-Glutamine. ATP + L-Glutamate + Ammonia <=> ADP + Orthophosphate + L-Glutamine (R00253, EC 6.3.1.2). Catalysed by glutamine synthetase: glnA (BBR47_33530), BBR47_49250.
* L-Glutamine => Ammonia + L-Glutamate. L-Glutamine + H2O <=> L-Glutamate + Ammonia (R00256, EC 3.5.1.2, 6.3.5.5). Catalysed by glutaminase: ylaM (BBR47_22510), glsA (BBR47_27390); carbamoyl-phosphate synthase large subunit: pyrAB (BBR47_37710), BBR47_42440, carB (BBR47_52990); carbamoyl-phosphate synthase small subunit: pyrAA (BBR47_37720), carA (BBR47_53000); phosphoribosylformylglycinamidine synthase subunit PurQ / glutaminase: purQ (BBR47_05990).
* L-Glutamine => Carbamoyl phosphate. 2 ATP + L-Glutamine + HCO3- + H2O <=> 2 ADP + Orthophosphate + L-Glutamate + Carbamoyl phosphate (R00575, EC 6.3.5.5). Catalysed by carbamoyl-phosphate synthase large subunit: pyrAB, BBR47_42440, carB; carbamoyl-phosphate synthase small subunit: pyrAA, carA.
* L-Glutamine => D-Glucosamine 6-phosphate. L-Glutamine + D-Fructose 6-phosphate <=> L-Glutamate + D-Glucosamine 6-phosphate (R00768, EC 2.6.1.16). Catalysed by glutamine---fructose-6-phosphate transaminase (isomerizing): glmS (BBR47_02700), glmS (BBR47_13600).
* L-Glutamine => 5-Phosphoribosylamine. 5-Phosphoribosylamine + Diphosphate + L-Glutamate <=> L-Glutamine + 5-Phospho-alpha-D-ribose 1-diphosphate + H2O (R01072, EC 2.4.2.14). Catalysed by amidophosphoribosyltransferase: purF (BBR47_06010).
* (S)-1-Pyrroline-5-carboxylate <=> L-Glutamate. (S)-1-Pyrroline-5-carboxylate + NAD+ + 2 H2O <=> L-Glutamate + NADH + H+ (R00707, EC 1.2.1.88). Catalysed by 1-pyrroline-5-carboxylate dehydrogenase: rocA (BBR47_06890).
* (S)-1-Pyrroline-5-carboxylate <=> L-Glutamate. (S)-1-Pyrroline-5-carboxylate + NADP+ + 2 H2O <=> L-Glutamate + NADPH + H+ (R00708, EC 1.2.1.88). Catalysed by 1-pyrroline-5-carboxylate dehydrogenase: rocA.
* Pyruvate => L-Alanine. L-Alanine + NAD+ + H2O <=> Pyruvate + Ammonia + NADH + H+ (R00396, EC 1.4.1.1). Catalysed by alanine dehydrogenase: ald (BBR47_49390).
* L-Aspartate => Oxaloacetate. L-Aspartate + H2O + Oxygen <=> Oxaloacetate + Ammonia + Hydrogen peroxide (R00357, EC 1.4.3.16, 1.4.3.2). Catalysed by L-aspartate oxidase: nadB (BBR47_01320); L-amino-acid oxidase: BBR47_39680.
* L-Asparagine => L-Aspartate. L-Asparagine + H2O <=> L-Aspartate + Ammonia (R00485, EC 3.5.1.1). Catalysed by L-asparaginase: ansA (BBR47_24350).
* L-Aspartate => Fumarate. L-Aspartate <=> Fumarate + Ammonia (R00490, EC 4.3.1.1). Catalysed by aspartate ammonia-lyase: ansA (BBR47_36910).
* L-Aspartate <=> L-Asparagine. ATP + L-Aspartate + L-Glutamine + H2O <=> AMP + Diphosphate + L-Asparagine + L-Glutamate (R00578, EC 6.3.5.4). Catalysed by asparagine synthase (glutamine-hydrolysing): asnB (BBR47_19980), asnO (BBR47_21760), BBR47_39830.
* L-Aspartate => N6-(1,2-Dicarboxyethyl)-AMP. GTP + IMP + L-Aspartate <=> GDP + Orthophosphate + N6-(1,2-Dicarboxyethyl)-AMP (R01135, EC 6.3.4.4). Catalysed by adenylosuccinate synthase: purA (BBR47_59170).
* N6-(1,2-Dicarboxyethyl)-AMP => Fumarate. N6-(1,2-Dicarboxyethyl)-AMP <=> Fumarate + AMP (R01083, EC 4.3.2.2). Catalysed by adenylosuccinate lyase: purB (BBR47_05390).
* L-Aspartate => N-Carbamoyl-L-aspartate. Carbamoyl phosphate + L-Aspartate <=> Orthophosphate + N-Carbamoyl-L-aspartate (R01397, EC 2.1.3.2). Catalysed by aspartate carbamoyltransferase catalytic subunit: pyrB (BBR47_37740).
* L-Aspartate => N-(L-Arginino)succinate. ATP + L-Citrulline + L-Aspartate <=> AMP + Diphosphate + N-(L-Arginino)succinate (R01954, EC 6.3.4.5). Catalysed by argininosuccinate synthase: argG (BBR47_52920).
* N-(L-Arginino)succinate => Fumarate. N-(L-Arginino)succinate <=> Fumarate + L-Arginine (R01086, EC 4.3.2.1). Catalysed by argininosuccinate lyase: BBR47_45250, BBR47_51920, argH (BBR47_52910).

The pathway described above: Alanine, aspartate and glutamate metabolism - Brevibacillus brevis
KEGG pathway bbe00250
Class: Metabolism > Amino acid metabolism
